Chorismate biosynthesis in Paenibacillus oryzisoli

Class: Metabolic intermediate biosynthesis. Proteins placed by automatic annotation (unreviewed entries).

Sub-pathway: chorismate from D-erythrose 4-phosphate and phosphoenolpyruvate
Step 2 of 7: 3-dehydroquinate synthase (EC 4.2.3.4). Genes: aroB (A8708_11870, A0A197ZYJ2)
  7-phospho-2-dehydro-3-deoxy-D-arabino-heptonate = 3-dehydroquinate + phosphate [RHEA:21968]
Step 3 of 7: 3-dehydroquinate dehydratase (EC 4.2.1.10). Genes: aroQ (A8708_10415, A0A198AN47)
  3-dehydroquinate = 3-dehydroshikimate + H2O [RHEA:21096]
Step 4 of 7: shikimate dehydrogenase (NADP(+)) (EC 1.1.1.25); quinate/shikimate dehydrogenase [NAD(P)(+)] (EC 1.1.1.282); quinate/shikimate dehydrogenase (NAD(+)) (EC 1.1.1.24). Genes: aroE (A8708_25330, A0A197ZXQ3)
  shikimate + NADP(+) = 3-dehydroshikimate + NADPH + H(+) [RHEA:17737]
  shikimate + NAD(+) = 3-dehydroshikimate + NADH + H(+) [RHEA:17741]
  L-quinate + NAD(+) = 3-dehydroquinate + NADH + H(+) [RHEA:22364]
Step 5 of 7: shikimate kinase (EC 2.7.1.71). Genes: aroK (A8708_24170, A0A197ZWL7), aroK (A8708_21800, A0A198A8I1)
  shikimate + ATP = 3-phosphoshikimate + ADP + H(+) [RHEA:13121]
Step 6 of 7: 3-phosphoshikimate 1-carboxyvinyltransferase (EC 2.5.1.19). Genes: aroA (A8708_24160, A0A197ZXK1)
  3-phosphoshikimate + phosphoenolpyruvate = 5-O-(1-carboxyvinyl)-3-phosphoshikimate + phosphate [RHEA:21256]
Step 7 of 7: chorismate synthase (EC 4.2.3.5). Genes: aroC (A8708_11875, A0A197ZZ49), aroC (A8708_16800, A0A198AKH4)
  5-O-(1-carboxyvinyl)-3-phosphoshikimate = chorismate + phosphate [RHEA:21020]
